Acylcarnitine (2,5)-Decadienoylcarnitine (SMP0123900, PW125356)

Organism: Homo sapiens
Category: Metabolic

Summary:
(2,5)-Decadienoylcarnitine is an acylcarnitine. The general role of acylcarnitines is to transport acyl-groups, organic acids and fatty acids, from the cytoplasm into the mitochondria so that they can be broken down to produce energy. As part of this process, (2,5)-decadienoic acid is first transported into the cell via the long-chain fatty acid transport protein 1 (FATP1). Once inside the cell it undergoes a reaction to form an acyl-CoA derivative called (2,5)-decadienoyl-CoA. This reaction is facilitated by the long-chain fatty-acid CoA ligase 1 protein, which adds a CoA moiety to appropriate acyl groups. Many acyl-CoA groups will then further react with other zwitterionic compounds such as carnitine (to form acylcarnitines) and amino acids (to form acyl amides). The carnitine needed to form acylcarnitines inside the cell is transported into the cell by the organic cation/carnitine transporter 2. In forming an acylcarnitine derivative, (2,5)-decadienoyl-CoA reacts with L-carnitine to form (2,5)-decadienoylcarnitine. This reaction is catalyzed by carnitine O-palmitoyltransferase. This enzyme resides in the mitochondrial outer membrane. While this reaction takes place, the (2,5)-decadienoylcarnitine is moved into the mitochondrial intermembrane space. Following the reaction, the newly synthesized acylcarnitine is transported into the mitochondrial matrix by a mitochondrial carnitine/acylcarnitine carrier protein found in the mitochondrial inner membrane. Once in the matrix, (2,5)-decadienoylcarnitine can react with the carnitine O-palmitoyltransferase 2 enzyme found in the mitochondrial inner membrane to once again form (2,5)-decadienoyl-CoA and L-carnitine. (2,5)-Decadienoyl-CoA then enters into the mitochondrial beta-oxidation pathway to form aceytl-CoA. Acetyl-CoA can go on to enter the TCA cycle, or it can react with L-carnitine to form L-acetylcarnitine in a reaction catalyzed by Carnitine O-acetyltransferase. This reaction can occur in both directions, and L-acetylcarnitine and CoA can react to form acetyl-CoA and L-carnitine in certain circumstances. Finally, acetyl-CoA in the cytosol can be catalyzed by acetyl-CoA carboxylase 1 to form malonyl-CoA, which inhibits the action of carnitine O-palmitoyltransferase 1, thereby preventing (2,5)-decadienoylcarnitine from forming and thereby preventing it from being transported into the mitochondria.

Proteins:
Carnitine O-palmitoyltransferase 1, liver isoform (CPT1A, P50416); Long-chain fatty acid transport protein 1 (SLC27A1, Q6PCB7); Mitochondrial carnitine/acylcarnitine carrier protein (SLC25A20, O43772); Long-chain-fatty-acid--CoA ligase 1 (ACSL1, P33121); Acetyl-CoA carboxylase 1 (ACACA, Q13085); Malonyl-CoA decarboxylase, mitochondrial (MLYCD, O95822); Carnitine O-palmitoyltransferase 2, mitochondrial (CPT2, P23786); Carnitine O-acetyltransferase (CRAT, P43155); Transporter

Genes in the diagram:
SLC22A5

Compounds and other labels in the diagram:
Acetyl-CoA; Adenosine monophosphate; Adenosine triphosphate; Biotin; Carbon dioxide; Coenzyme A; Fatty Acids; L-Acetylcarnitine; L-Carnitine; Magnesium; Malonyl-CoA; Manganese; Pyrophosphate

Reactions among these elements:
1. Malonyl-CoA => Acetyl-CoA + Carbon dioxide; catalyst: Malonyl-CoA decarboxylase, mitochondrial (MLYCD)
2. Acetyl-CoA + L-Carnitine <=> L-Acetylcarnitine + Coenzyme A; catalyst: Carnitine O-acetyltransferase (CRAT)
3. L-Acetylcarnitine + L-Carnitine => Acetyl-CoA + Coenzyme A; catalyst: Carnitine O-acetyltransferase (CRAT)
4. Acetyl-CoA => Malonyl-CoA; catalyst: Acetyl-CoA carboxylase 1 (ACACA)

References:
PMID 1607358, PMID 8584017, PMID 14702039, PMID 12189492, PMID 7892212